Cellular respiration > oxidative phosphorylation > ATP synthase complex > membrane MF0 subcomplex > subunit A6L
Musa acuminata, MapMan bin assignment (PLAZA 5.0)

Identifier: 2.4.6.1.6
Parent bin: Cellular respiration > oxidative phosphorylation > ATP synthase complex > membrane MF0 subcomplex

Genes assigned to this bin (1):
- mito9_g00040
